One subsystem of EMBL GEMs Geodermatophilus nigrescens DSM 45408, a genome-scale metabolic model of Geodermatophilus nigrescens DSM 45408: 40 reactions and 24 genes.
The model file names no subsystems; reactions are grouped by the subsystem or pathway that their identifiers have in BiGG, VMH, KEGG or MetaCyc, so a group may be only a fragment of its pathway.

- Acetaldehyde [extracellular space] <=> Acetaldehyde [cytosol]. Acetaldehyde reversible transport, spontaneous (no gene).
- D Arabinose [extracellular space] <=> D Arabinose [cytosol]. D arabinose reversible transport, no gene assigned.
- L-Arginine [extracellular space] + H+ [extracellular space] => L-Arginine [cytosol] + H+ [cytosol]. L arganine reversible transport via proton symport, encoded by WP_073418567.1.
- L-Arginine [extracellular space] <=> L-Arginine [cytosol]. ARGtiDF, encoded by WP_073419434.1.
- Butyrate (n-C4:0) [extracellular space] + H+ [extracellular space] <=> Butyrate (n-C4:0) [cytosol] + H+ [cytosol]. Butyrate transport via proton symport, reversible, no gene assigned.
- Benzoate [extracellular space] <=> Benzoate [cytosol]. Benzoate transport (diffusion), spontaneous (no gene).
- ATP [cytosol] + 2 Calcium [cytosol] + H2O [cytosol] => ADP [cytosol] + Phosphate [cytosol] + 2 Calcium [extracellular space] + H+ [extracellular space]. CAATPS, encoded by WP_073419788.1.
- CO2 [extracellular space] <=> CO2 [cytosol]. CO2 transporter via diffusion, spontaneous (no gene).
- Deoxyadenosine [extracellular space] + H+ [extracellular space] => Deoxyadenosine [cytosol] + H+ [cytosol]. Deoxyadenosine transport in via proton symport, encoded by WP_083628873.1.
- H+ [extracellular space] + D-Lactate [extracellular space] <=> H+ [cytosol] + D-Lactate [cytosol]. D lactate transport via proton symport, no gene assigned.
- ATP [cytosol] + H2O [cytosol] + Deoxyribose [extracellular space] => ADP [cytosol] + H+ [cytosol] + Phosphate [cytosol] + Deoxyribose [cytosol]. Deoxyribose transport via ABC system, no gene assigned.
- Formate [extracellular space] <=> Formate [cytosol]. Formate transport via diffusion, encoded by WP_073418738.1.
- D-Glyceraldehyde [extracellular space] <=> D-Glyceraldehyde [cytosol]. Glyceraldehyde facilitated diffusion, encoded by WP_083628106.1.
- Glycerol [cytosol] <=> Glycerol [extracellular space]. Glycerol transport via channel, encoded by WP_083628106.1.
- Guanosine [extracellular space] + H+ [extracellular space] => Guanosine [cytosol] + H+ [cytosol]. Guanosine transport in via proton symport, encoded by WP_083628873.1.
- Guanine [extracellular space] + H+ [extracellular space] => Guanine [cytosol] + H+ [cytosol]. Guanine reversible transport via proton symport, encoded by WP_083628201.1.
- H2O [extracellular space] <=> H2O [cytosol]. H2O transport via diffusion, encoded by WP_073422304.1 (can also be spontaneous).
- Hydrogen sulfide [extracellular space] <=> Hydrogen sulfide [cytosol]. H2St, spontaneous (no gene).
- H+ [extracellular space] + Hypoxanthine [extracellular space] => H+ [cytosol] + Hypoxanthine [cytosol]. Hypoxanthine reversible transport via proton symport, encoded by WP_083628201.1.
- H+ [extracellular space] + L-Idonate [extracellular space] <=> H+ [cytosol] + L-Idonate [cytosol]. L-idonate transport via proton symport, reversible (EC 3.6.3), no gene assigned.
- H+ [extracellular space] + Potassium [extracellular space] => H+ [cytosol] + Potassium [cytosol]. Potassium reversible transport  via proton symport, encoded by WP_073419067.1.
- H+ [extracellular space] + Lactose [extracellular space] <=> H+ [cytosol] + Lactose [cytosol]. Lactose transport via proton symport, no gene assigned.
- L-Lysine [extracellular space] <=> L-Lysine [cytosol]. LYStiDF, encoded by WP_073419434.1.
- H+ [extracellular space] + D-Mannose [extracellular space] => H+ [cytosol] + D-Mannose [cytosol]. D mannose transport in via proton symport, encoded by WP_073422307.1.
- H+ [extracellular space] + Melibiose [extracellular space] => H+ [cytosol] + Melibiose [cytosol]. Melibiose transport in via symport, no gene assigned.
- Methanol [extracellular space] <=> Methanol [cytosol]. Methanol diffusion, no gene assigned.
- Sodium [cytosol] + H+ [extracellular space] => H+ [cytosol] + Sodium [extracellular space]. Sodium proton antiporter  HNA is 11, encoded by WP_073418145.1 or WP_073418147.1 or WP_073418149.1 or WP_073418155.1 or WP_073420830.1 or WP_083628998.1.
- Ammonium [extracellular space] <=> Ammonium [cytosol]. Ammonia reversible transport, encoded by WP_073421808.1 (can also be spontaneous).
- O2 [extracellular space] <=> O2 [cytosol]. O2 transport  diffusion, spontaneous (no gene).
- Ornithine [extracellular space] <=> Ornithine [cytosol]. Ornithine transport via diffusion, encoded by WP_073419434.1.
- H+ [extracellular space] + Phosphate [extracellular space] <=> H+ [cytosol] + Phosphate [cytosol]. Phosphate reversible transport via symport, encoded by WP_073418935.1.
- H+ [extracellular space] + (R)-Pantothenate [extracellular space] <=> H+ [cytosol] + (R)-Pantothenate [cytosol]. Pantothenate reversible transport via proton symport, encoded by WP_073419400.1.
- H+ [extracellular space] + L-Proline [extracellular space] <=> H+ [cytosol] + L-Proline [cytosol]. L proline reversible transport via proton symport, encoded by WP_073419351.1.
- Pyridoxine [extracellular space] <=> Pyridoxine [cytosol]. Pyridoxine transport via diffusion, no gene assigned.
- Spermidine [cytosol] + H+ [extracellular space] => H+ [cytosol] + Spermidine [extracellular space]. Spermidine transport out via proton antiport, encoded by WP_083628526.1.
- H+ [extracellular space] + Succinate [extracellular space] <=> H+ [cytosol] + Succinate [cytosol]. Succinate transport via proton symport, encoded by WP_073420043.1.
- Urea [extracellular space] <=> Urea [cytosol]. Urea transport via facilitate diffusion, encoded by WP_083628106.1.
- H+ [extracellular space] + Xanthosine [extracellular space] <=> H+ [cytosol] + Xanthosine [cytosol]. Xanthosine transport in via proton symport, encoded by WP_083628873.1.
- 2-Oxoglutarate [cytosol] + L-Malate [extracellular space] <=> L-Malate [cytosol] + 2-Oxoglutarate [extracellular space]. Alpha ketoglutaratemalate transporter, encoded by WP_073418877.1.
- 2-Oxoglutarate [extracellular space] + H+ [extracellular space] <=> 2-Oxoglutarate [cytosol] + H+ [cytosol]. 2 oxoglutarate reversible transport via symport, encoded by WP_073418430.1.

Genes: WP_073418877.1, WP_073418430.1, WP_073418567.1, WP_073419434.1, WP_073419788.1, WP_083628873.1, WP_073418738.1, WP_083628106.1, WP_083628201.1, WP_073422304.1, WP_073419067.1, WP_073422307.1, WP_073418145.1, WP_073418147.1, WP_073418149.1, WP_073418155.1, WP_073420830.1, WP_083628998.1, WP_073421808.1, WP_073418935.1, WP_073419400.1, WP_073419351.1, WP_083628526.1, WP_073420043.1

Subsystem: Transport, extracellular